Sucrose metabolism in Enterococcus canintestini

Class: Glycan biosynthesis. Proteins placed by automatic annotation (unreviewed entries).

Other members. Genes: AKL21_02125 (A0A267HU37)
